Pathway: Vascular smooth muscle contraction - Pituophis catenifer annectens (San Diego gophersnake)
KEGG pathway pcae04270
Organism: Pituophis catenifer annectens (San Diego gophersnake) (Eukaryotes > Animals > Reptiles > Squamata)
Genes are placed on KEGG's reference pathway by orthology. The organism may not use every step.
Class: Organismal Systems > Circulatory system

Interactions and regulation (reference wiring, genes placed by orthology):
  Calcium cation activates CALM2 group (CALM2, CALM1, CALM3, CALML4, CALML6, 139315983 [CALM], 139319181 [CALM], 139319211 [CALM], 139321684 [CALM]).
  CALM2 group activates MYLK4/MYLK/MYLK3.
  MYLK4/MYLK/MYLK3 activates MYL9/139312776 [MYL6]/139312778 [MYL6] by phosphorylation.
  AGT activates AGTR1.
  AGTR1 activates GNA11/139311228 [GNAQ] and GNA12/GNA13/139327005 [GNA13].
  GNA11/139311228 [GNAQ] activates PLA2G12B group (PLA2G12B, PLA2G12A, PLA2G3, PLA2G10, 139316949 [PLA2G], 139322343 [PLA2G], 139325984 [PLA2G], 139326054 [PLA2G], 139326069 [PLA2G], 139326153 [PLA2G], 139327168 [PLA2G], 139307939 [PLA2G4], 139307941 [PLA2G4]) and PLCB2 group (PLCB2, PLCB3, PLCB1, PLCB4).
  PLA2G12B group activates Arachidonate.
  PLCB2 group activates D-myo-Inositol 1,4,5-trisphosphate and Diacylglycerol.
  D-myo-Inositol 1,4,5-trisphosphate activates ITPR1/ITPR2.
  Diacylglycerol activates PRKCA group (PRKCA, PRKCB, PRKCD, PRKCE, PRKCH, PRKCQ).
  PRKCA group activates ARAF/BRAF/RAF1.
  ARAF/BRAF/RAF1 activates MAP2K1/139317575 [MAP2K2] by phosphorylation.
  MAP2K1/139317575 [MAP2K2] activates MAPK1/139317529 [ERK] by phosphorylation.
  MAPK1/139317529 [ERK] activates CALD1 by phosphorylation.
  GNA12/GNA13/139327005 [GNA13] activates AVPR1A/AVPR1B and ARHGEF12/ARHGEF1/ARHGEF11.
  AVPR1A/AVPR1B activates GNA11/139311228 [GNAQ].
  ARHGEF12/ARHGEF1/ARHGEF11 activates RHOA/139312876 [RHOA].
  RHOA/139312876 [RHOA] activates ROCK1/ROCK2.
  ROCK1/ROCK2 inhibits PPP1CB group (PPP1CB, PPP1CC, PPP1CA, PPP1R12A, PPP1R12B).
  PPP1CB group inhibits MYL9/139312776 [MYL6]/139312778 [MYL6] by dephosphorylation.
  L-Noradrenaline activates ADRA1A/ADRA1D.
  ADRA1A/ADRA1D activates GNA11/139311228 [GNAQ] and GNA12/GNA13/139327005 [GNA13].
  20-HETE inhibits KCNMA1 group (KCNMA1, KCNMB1, KCNMB2, KCNMB4).
  The complex of MYL9/139312776 [MYL6]/139312778 [MYL6] + MYH10/MYH9/139325218 [MYH9s] binds ACTA2.
  EDN1/EDN3 activates EDNRA.
  EDNRA activates GNA11/139311228 [GNAQ] and GNA12/GNA13/139327005 [GNA13].
  139320339 [AVP] activates AVPR1A/AVPR1B.
  Adenosine activates ADORA2A.
  ADORA2A activates GNAS.
  GNAS activates ADCY2 group (ADCY2, ADCY3, ADCY5, ADCY6, ADCY7, ADCY8, ADCY9).
  ADCY2 group activates 3',5'-Cyclic AMP.
  3',5'-Cyclic AMP activates PRKACA/PRKACB.
  PRKACA/PRKACB activates KCNMA1 group.
  PRKACA/PRKACB inhibits MYLK4/MYLK/MYLK3 and ITPR1/ITPR2.
  139327591 [CALC] activates CALCRL/RAMP1.
  CALCRL/RAMP1 activates GNAS.
  Prostaglandin I2 activates PTGIR.
  PTGIR activates GNAS.
  14,15-EET/11,12-EET/8,9-EET activates KCNMA1 group.
  The complex of MYH10/MYH9/139325218 [MYH9s] + MYL9/139312776 [MYL6]/139312778 [MYL6] dissociates from ACTA2.
  139324774 [NPPC]/139326093 [NPPC] activates NPR2/139310338 [NPR2].
  Nitric oxide activates GUCY1A2 group (GUCY1A2, GUCY1A1, GUCY1B1, 139318685 [GUCY1B]).
  GUCY1A2 group activates 3',5'-Cyclic GMP.
  3',5'-Cyclic GMP activates PRKG1.
  PRKG1 activates KCNMA1 group and PPP1CB group.
  PRKG1 activates IRAG1 by phosphorylation.
  IRAG1 inhibits ITPR1/ITPR2.
  NPR1 activates 3',5'-Cyclic GMP.

Genes:
  MYLK4 (139314821): (RefSeq) myosin light chain kinase family member 4 isoform X1 [K00907; EC 2.7.11.18]
  MYLK (139321433): (RefSeq) myosin light chain kinase, smooth muscle [K00907; EC 2.7.11.18]
  MYLK3 (139323469): (RefSeq) myosin light chain kinase 3 isoform X1 [K00907; EC 2.7.11.18]
  139316949: phospholipase A2-like [K01047; EC 3.1.1.4]
  PLA2G12B (139318154): (RefSeq) group XIIB secretory phospholipase A2-like protein isoform X1 [K01047; EC 3.1.1.4]
  PLA2G12A (139320296): (RefSeq) group XIIA secretory phospholipase A2 [K01047; EC 3.1.1.4]
  PLA2G3 (139322210): (RefSeq) group 3 secretory phospholipase A2 [K01047; EC 3.1.1.4]
  139322343: phospholipase A2 GL16-1-like [K01047; EC 3.1.1.4]
  PLA2G10 (139325162): (RefSeq) group 10 secretory phospholipase A2 [K01047; EC 3.1.1.4]
  139325984: group IIE secretory phospholipase A2-like [K01047; EC 3.1.1.4]
  139326054: basic phospholipase A2 Sms-N6-like [K01047; EC 3.1.1.4]
  139326069: LOW QUALITY PROTEIN: phospholipase A2 nigroviriditoxin basic subunit B-like [K01047; EC 3.1.1.4]
  139326153: phospholipase A2 homolog otoconin-22-like [K01047; EC 3.1.1.4]
  139327168: phospholipase A2 crotoxin basic subunit CBd-like [K01047; EC 3.1.1.4]
  CALM2 (139308647): (RefSeq) calmodulin-2 isoform X1 [K02183]
  CALM1 (139315183): (RefSeq) calmodulin-1 [K02183]
  139315983: calmodulin-1-like [K02183]
  139319181: calmodulin, striated muscle-like [K02183]
  139319211: calmodulin-like [K02183]
  CALM3 (139321502): (RefSeq) calmodulin-3 [K02183]
  139321684: calmodulin-1 [K02183]
  CALML4 (139324132): (RefSeq) calmodulin-like protein 4 [K02183]
  CALML6 (139326148): (RefSeq) calmodulin-like protein 6 [K02183]
  PRKCA (139310565): (RefSeq) protein kinase C alpha type [K02677; EC 2.7.11.13]
  ADRA1A (139323219): adrenergic receptor alpha-1A [K04135]
  ADRA1D (139320377): adrenergic receptor alpha-1D [K04137]
  AGTR1 (139318775): angiotensin II receptor type 1 [K04166]
  EDNRA (139320047): endothelin receptor type A [K04197]
  AVPR1A (139319530): arginine vasopressin receptor 1A [K04226]
  AVPR1B (139314225): arginine vasopressin receptor 1B [K04227]
  PTGIR (139321134): prostacyclin receptor [K04263]
  ADORA2A (139321668): adenosine receptor A2a [K04266]
  PRKACA (139312536): (RefSeq) cAMP-dependent protein kinase catalytic subunit alpha isoform X1 [K04345; EC 2.7.11.11]
  PRKACB (139315170): (RefSeq) cAMP-dependent protein kinase catalytic subunit beta [K04345; EC 2.7.11.11]
  GNA12 (139325184): (RefSeq) guanine nucleotide-binding protein subunit alpha-12 [K04346]
  BRAF (139319948): (RefSeq) serine/threonine-protein kinase B-raf isoform X1 [K04365; EC 2.7.11.1]
  RAF1 (139312307): (RefSeq) RAF proto-oncogene serine/threonine-protein kinase isoform X1 [K04366; EC 2.7.11.1]
  MAP2K1 (139323965): (RefSeq) dual specificity mitogen-activated protein kinase kinase 1 [K04368; EC 2.7.12.2]
  139317575: dual specificity mitogen-activated protein kinase kinase 2 isoform X1 [K04369; EC 2.7.12.2]
  139317529: mitogen-activated protein kinase 1 isoform X1 [K04371; EC 2.7.11.24]
  MAPK1 (139322247): (RefSeq) mitogen-activated protein kinase 1 [K04371; EC 2.7.11.24]
  RHOA (139312369): (RefSeq) transforming protein RhoA [K04513]
  139312876: transforming protein RhoA-like [K04513]
  ROCK1 (139314753): (RefSeq) rho-associated protein kinase 1 isoform X1 [K04514; EC 2.7.11.39]
  CALCRL (139327147): calcitonin receptor-like [K04577]
  GNAS (139315456): (RefSeq) guanine nucleotide-binding protein G(s) subunit alpha isoform X1 [K04632]
  139311228: guanine nucleotide-binding protein G(q) subunit alpha [K04634]
  GNA11 (139317428): (RefSeq) guanine nucleotide-binding protein subunit alpha-11 [K04635]
  GNA13 (139312711): (RefSeq) guanine nucleotide-binding protein subunit alpha-13 isoform X1 [K04639]
  139327005: guanine nucleotide-binding protein subunit alpha-13-like [K04639]
  CACNA1C (139319046): voltage-dependent calcium channel L type alpha-1C [K04850]
  CACNA1D (139312295): voltage-dependent calcium channel L type alpha-1D [K04851]
  CACNA1F (139310294): voltage-dependent calcium channel L type alpha-1F [K04853]
  CACNA1S (139315292): voltage-dependent calcium channel L type alpha-1S [K04857]
  KCNMA1 (139318599): potassium large conductance calcium-activated channel subfamily M alpha member 1 [K04936]
  KCNMB1 (139309830): potassium large conductance calcium-activated channel subfamily M beta member 1 [K04937]
  KCNMB2 (139318381): potassium large conductance calcium-activated channel subfamily M beta member 2 [K04938]
  KCNMB4 (139319621): potassium large conductance calcium-activated channel subfamily M beta member 4 [K04941]
  ITPR1 (139309490): inositol 1,4,5-triphosphate receptor type 1 [K04958]
  ITPR2 (139319558): inositol 1,4,5-triphosphate receptor type 2 [K04959]
  EDN3 (139314463): endothelin-3 [K05227]
  139320339: vasotocin-neurophysin VT-like [K05242]
  PLCB2 (139307973): phosphatidylinositol phospholipase C, beta [K05858; EC 3.1.4.11]
  PLCB3 (139322196): phosphatidylinositol phospholipase C, beta [K05858; EC 3.1.4.11]
  PLCB1 (139326155): phosphatidylinositol phospholipase C, beta [K05858; EC 3.1.4.11]
  PLCB4 (139326162): phosphatidylinositol phospholipase C, beta [K05858; EC 3.1.4.11]
  PRKCD (139309577): (RefSeq) protein kinase C delta type [K06068; EC 2.7.11.13]
  PPP1CB (139308693): serine/threonine-protein phosphatase PP1 catalytic subunit [K06269; EC 3.1.3.16]
  PPP1CC (139321565): serine/threonine-protein phosphatase PP1 catalytic subunit [K06269; EC 3.1.3.16]
  PPP1CA (139327316): serine/threonine-protein phosphatase PP1 catalytic subunit [K06269; EC 3.1.3.16]
  PPP1R12A (139319908): protein phosphatase 1 regulatory subunit 12A [K06270]
  PRKG1 (139317875): (RefSeq) cGMP-dependent protein kinase 1 isoform X1 [K07376; EC 2.7.11.12]
  ARHGEF12 (139323254): Rho guanine nucleotide exchange factor 12 [K07532]
  ADCY2 (139313689): adenylate cyclase 2 [K08042; EC 4.6.1.1]
  ADCY3 (139308586): adenylate cyclase 3 [K08043; EC 4.6.1.1]
  ADCY5 (139327288): adenylate cyclase 5 [K08045; EC 4.6.1.1]
  ADCY6 (139312783): adenylate cyclase 6 [K08046; EC 4.6.1.1]
  ADCY7 (139323343): adenylate cyclase 7 [K08047; EC 4.6.1.1]
  ADCY8 (139315622): adenylate cyclase 8 [K08048; EC 4.6.1.1]
  ADCY9 (139325331): adenylate cyclase 9 [K08049; EC 4.6.1.1]
  RAMP1 (139309075): receptor activity-modifying protein 1 [K08447]
  ARAF (139312882): (RefSeq) serine/threonine-protein kinase A-Raf isoform X1 [K08845; EC 2.7.11.1]
  AGT (139308761): angiotensinogen [K09821]
  MYH10 (139312558): (RefSeq) myosin-10 isoform X1 [K10352]
  MYH9 (139319466): (RefSeq) myosin-9 isoform X1 [K10352]
  139325218: myosin-11 isoform X1 [K10352]
  ACTA2 (139318512): (RefSeq) actin, aortic smooth muscle [K12313]
  GUCY1A2 (139317041): guanylate cyclase soluble subunit alpha [K12318; EC 4.6.1.2]
  GUCY1A1 (139320198): guanylate cyclase soluble subunit alpha [K12318; EC 4.6.1.2]
  139318685: guanylate cyclase soluble subunit beta [K12319; EC 4.6.1.2]
  GUCY1B1 (139320080): guanylate cyclase soluble subunit beta [K12319; EC 4.6.1.2]
  NPR1 (139321638): (RefSeq) atrial natriuretic peptide receptor 1 isoform X1 [K12323; EC 4.6.1.2]
  139310338: atrial natriuretic peptide receptor 2-like [K12324; EC 4.6.1.2]
  NPR2 (139313401): (RefSeq) atrial natriuretic peptide receptor 2 isoform X1 [K12324; EC 4.6.1.2]
  CALD1 (139319718): caldesmon [K12327]
  PPP1R12B (139315372): protein phosphatase 1 regulatory subunit 12B [K12329]
  ARHGEF1 (139321506): Rho guanine nucleotide exchange factor 1 [K12330]
  ARHGEF11 (139322159): Rho guanine nucleotide exchange factor 11 [K12331]
  139327591: calcitonin [K12332]
  139324774: C-type natriuretic peptide-like [K12336]
  139326093: C-type natriuretic peptide 1-like [K12336]
  IRAG1 (139327615): inositol 1,4,5-triphosphate receptor-associated 1 [K12337]
  139312776: myosin light polypeptide 6-like isoform X1 [K12751]
  139312778: myosin light polypeptide 6 isoform X1 [K12751]
  MYL9 (139315419): (RefSeq) myosin regulatory light polypeptide 9 [K12755]
  139307939: cytosolic phospholipase A2 epsilon-like [K16342; EC 3.1.1.4]
  139307941: cytosolic phospholipase A2 beta-like [K16342; EC 3.1.1.4]
  EDN1 (139315972): endothelin-1 [K16366]
  ROCK2 (139308966): (RefSeq) rho-associated protein kinase 2 isoform X1 [K17388; EC 2.7.11.39]
  PRKCE (139320129): (RefSeq) protein kinase C epsilon type [K18050; EC 2.7.11.13]
  PRKCH (139308161): (RefSeq) protein kinase C eta type [K18051; EC 2.7.11.13]
  PRKCQ (139319917): (RefSeq) protein kinase C theta type [K18052; EC 2.7.11.13]
  PRKCB (139325330): (RefSeq) protein kinase C beta type isoform X1 [K19662; EC 2.7.11.13]
